Organism: Niabella drilacis. Proteins placed by automatic annotation (unreviewed entries).

Member: D-alanine--D-alanine ligase (EC 6.3.2.4). Genes: ddl (SAMN04487894_102116, A0A1G6KX37)
  2 D-alanine + ATP = D-alanyl-D-alanine + ADP + phosphate + H(+) [RHEA:11224]
Member: UDP-N-acetylmuramate dehydrogenase (EC 1.3.1.98). Genes: murB (SAMN04487894_10210, A0A1G6KKU8)
  UDP-N-acetyl-alpha-D-muramate + NADP(+) = UDP-N-acetyl-3-O-(1-carboxyvinyl)-alpha-D-glucosamine + NADPH + H(+) [RHEA:12248]
Member: glutamate racemase (EC 5.1.1.3). Genes: murI (SAMN04487894_103260, A0A1G6NGY1)
  L-glutamate = D-glutamate [RHEA:12813]
Member: UDP-N-acetylmuramoyl-L-alanine--D-glutamate ligase (EC 6.3.2.9). Genes: murD (SAMN04487894_10753, A0A1G6T2K6)
  UDP-N-acetyl-alpha-D-muramoyl-L-alanine + D-glutamate + ATP = UDP-N-acetyl-alpha-D-muramoyl-L-alanyl-D-glutamate + ADP + phosphate + H(+) [RHEA:16429]
Member: UDP-N-acetylglucosamine 1-carboxyvinyltransferase (EC 2.5.1.7). Genes: murA (SAMN04487894_103263, A0A1G6NH94)
  phosphoenolpyruvate + UDP-N-acetyl-alpha-D-glucosamine = UDP-N-acetyl-3-O-(1-carboxyvinyl)-alpha-D-glucosamine + phosphate [RHEA:18681]
Member: UDP-N-acetylmuramate--L-alanine ligase (EC 6.3.2.8). Genes: murC (SAMN04487894_10756, A0A1G6T352)
  UDP-N-acetyl-alpha-D-muramate + L-alanine + ATP = UDP-N-acetyl-alpha-D-muramoyl-L-alanine + ADP + phosphate + H(+) [RHEA:23372]
Member: UDP-N-acetylmuramoyl-L-alanyl-D-glutamate--2,6-diaminopimelate ligase (EC 6.3.2.13). Genes: murE (SAMN04487894_10751, A0A1G6T2R1)
  UDP-N-acetyl-alpha-D-muramoyl-L-alanyl-D-glutamate + meso-2,6-diaminopimelate + ATP = UDP-N-acetyl-alpha-D-muramoyl-L-alanyl-gamma-D-glutamyl-meso-2,6-diaminopimelate + ADP + phosphate + H(+) [RHEA:23676]
Member: peptidoglycan glycosyltransferase (EC 2.4.99.28). Genes: mtgA (SAMN04487894_13212, A0A1G7BQI4)
  [GlcNAc-(1->4)-Mur2Ac(oyl-L-Ala-gamma-D-Glu-L-Lys-D-Ala-D-Ala)](n)-di-trans,octa-cis-undecaprenyl diphosphate + beta-D-GlcNAc-(1->4)-Mur2Ac(oyl-L-Ala-gamma-D-Glu-L-Lys-D-Ala-D-Ala)-di-trans,octa-cis-undecaprenyl diphosphate = [GlcNAc-(1->4)-Mur2Ac(oyl-L-Ala-gamma-D-Glu-L-Lys-D-Ala-D-Ala)](n+1)-di-trans,octa-cis-undecaprenyl diphosphate + di-trans,octa-cis-undecaprenyl diphosphate + H(+) [RHEA:23708]
Member: UDP-N-acetylmuramoyl-tripeptide--D-alanyl-D-alanine ligase (EC 6.3.2.10). Genes: murF (SAMN04487894_106263, A0A1G6SKF9)
  D-alanyl-D-alanine + UDP-N-acetyl-alpha-D-muramoyl-L-alanyl-gamma-D-glutamyl-meso-2,6-diaminopimelate + ATP = UDP-N-acetyl-alpha-D-muramoyl-L-alanyl-gamma-D-glutamyl-meso-2,6-diaminopimeloyl-D-alanyl-D-alanine + ADP + phosphate + H(+) [RHEA:28374]
Member: phospho-N-acetylmuramoyl-pentapeptide-transferase (EC 2.7.8.13). Genes: mraY (SAMN04487894_10752, A0A1G6T0N5)
  UDP-N-acetyl-alpha-D-muramoyl-L-alanyl-gamma-D-glutamyl-meso-2,6-diaminopimeloyl-D-alanyl-D-alanine + di-trans,octa-cis-undecaprenyl phosphate = di-trans,octa-cis-undecaprenyl diphospho-N-acetyl-alpha-D-muramoyl-L-alanyl-D-glutamyl-meso-2,6-diaminopimeloyl-D-alanyl-D-alanine + UMP [RHEA:28386]
Member: undecaprenyldiphospho-muramoylpentapeptide beta-N-acetylglucosaminyltransferase (EC 2.4.1.227). Genes: murG (SAMN04487894_10755, A0A1G6T2S3)
  di-trans,octa-cis-undecaprenyl diphospho-N-acetyl-alpha-D-muramoyl-L-alanyl-D-glutamyl-meso-2,6-diaminopimeloyl-D-alanyl-D-alanine + UDP-N-acetyl-alpha-D-glucosamine = di-trans,octa-cis-undecaprenyl diphospho-[N-acetyl-alpha-D-glucosaminyl-(1->4)]-N-acetyl-alpha-D-muramoyl-L-alanyl-D-glutamyl-meso-2,6-diaminopimeloyl-D-alanyl-D-alanine + UDP + H(+) [RHEA:31227]
Other members. Genes: SAMN04487894_101154 (A0A1G6IAH0), SAMN04487894_101595 (A0A1G6JP30), SAMN04487894_105249 (A0A1G6REK9), SAMN04487894_11842 (A0A1G6ZGK5), SAMN04487894_12129 (A0A1G7A796)

Pathway: peptidoglycan biosynthesis (cell wall biogenesis) in Niabella drilacis.
